glycerophosphodiester degradation

Organism: Physcomitrella patens
Source: MossCyc enzyme list, placed on PMN pathways by enzyme name (computationally predicted pathway/genome database)

Steps:
1. an sn-glycerol 3-phosphate + H2O => an alcohol + sn-glycerol 3-phosphate + H+ (EC 3.1.4.46; GLYCPDIESTER-RXN)
   enzyme: glycerophosphoryl diester phosphodiesterase, encoded by Pp3c11_24160, Pp3c2_26540, Pp3s34_530, Pp3s30_470, Pp3c2_28200, Pp3s404_10, Pp3c1_13780, Pp3c4_11340, Pp3c3_26090, Pp3c7_10090, Pp3c12_15510, Pp3c13_3900
2. an electron-transfer quinone + sn-glycerol 3-phosphate [in] => an electron-transfer quinol + glycerone phosphate [in] (EC 1.1.5.3; RXN-15745; location: inner membrane (sensu Gram-negative Bacteria))
   no enzyme is linked to this step in the database

Genes (12): Pp3c11_24160, Pp3c2_26540, Pp3s34_530, Pp3s30_470, Pp3c2_28200, Pp3s404_10, Pp3c1_13780, Pp3c4_11340, Pp3c3_26090, Pp3c7_10090, Pp3c12_15510, Pp3c13_3900

Identifier: PWY-6952
Pathway class: Glycerol Degradation
Linked pathways: glycerone phosphate -> glycolysis I (from glucose 6-phosphate)
Evidence in the reference record: experimental

Summary (from the reference record of this pathway):
Escherichia coli K12 possesses two systems the salvage of glycerophosphoryl diesters, the Glp system and the Ugp system.

In the Glp system, the glpQ gene encodes a periplasmic glycerophosphoryl diester phosphodiesterase (periplasmic GDP) which hydrolyzes deacylated phospholipids to an alcohol and sn-glycerol 3-phosphate. The latter is then transported into the cell by the GlpT transporter. Periplasmic GDP is specific for the glycerophospho- moiety of the substrate, while the alcohol can be any one of several alcohols. This provides the cell with the capability of channeling a wide variety of glycerophosphodiesters into the glpQT-encoded dissimilatory system.

In the Ugp system the diesters are hydrolyzed during transport at the cytoplasmic side of the inner membrane to sn-glycerol 3-phosphate and an alcohol by a cytoplasmic GDP, an enzyme encoded by the ugpQ gene. The Ugp system is induced when the cells are starved for inorganic phospate, which is generates phosphate by the system [PMID 1851953].

In Escherichia coli sn-glycerol 3-phosphate can be further metabolized to glycerone phosphate by either of two membrane-bound enzymes, depending on the growth conditions. The presumed role of this process is the salvage of glycerol and glycerol phosphates generated by the breakdown of phospholipids and triacylglycerol. Under aerobic conditions, a homodimeric aerobic glycerol-3-P dehydrogenase (encoded by the glpD gene) is produced, which can accept either oxygen or nitrate as the electron acceptor [PMID 340460]. Under anaerobic conditions, a different glycerol-3-P dehydrogenase is preferentially expressed. This tri-heteromeric protein complex, which is encoded by the glpACB operon, channels the electrons from sn-glycerol 3-phosphate to either fumarate or nitrate [PMID 3286606].
